Solute transport > carrier-mediated transport > DMT superfamily > glutathione transporter (CLT)
Carpinus fangiana, MapMan bin assignment (PLAZA 5.0)

Identifier: 24.2.1.3
Parent bin: Solute transport > carrier-mediated transport > DMT superfamily

Genes assigned to this bin (1):
- Cfa009880
